Reactions with no subsystem in Pandoraea commovens
Subsystem of 2508289.5 (emmamglass/ProbioticsAndWomensHealth), a genome-scale metabolic model of Pandoraea commovens. It holds 111 reactions and 265 genes.
Identifiers like mmh:Mmah_1021 are KEGG genes, often of other species, which seem to stand in for this genome's matching genes.

- 2 GTP ⇌ 2 PPi + cdiGMP + 2 H+ in the cytosol. Pled (EC 2.7.7.65), encoded by mmh:Mmah_1021 or ade:Adeh_0571 or rpod:E0E05_07375 or dma:DMR_24880 or slac:SKTS_20840 or spoi:IMCC21906_01472 or cap:CLDAP_13880 or jag:GJA_1483 or obt:OPIT5_25075 or oac:Oscil6304_4539 or aoz:HUE56_18840 or micg:GJV80_17860 or caby:Cabys_1654 or tjr:TherJR_1765 or sdr:SCD_n02058 or hyt:HXX25_05805 or abf:AMK58_16760 or pgo:FSB84_16470 or nde:NIDE0390 or dsf:UWK_03168 or gba:J421_2715 or mpy:Mpsy_1340 or slac:SKTS_23530 or aab:A4R43_11530 or sulf:CAP31_05005 or afw:Anae109_3583 or ank:AnaeK_3557 or glo:Glov_2442 or hahe:ENC22_03535 or pbj:VN24_15505 or pmob:HG718_05420 or gsk:KN400_3320 or masw:AM586_19380 or kot:EH164_14210 or mzi:HWN40_06070 or abs:AZOBR_p120124 or ecog:FIV45_08635 or acy:Anacy_4400 or afw:Anae109_2257 or gei:GEI7407_1608 or eaa:I862_02625 or pleo:OHA_1_00566 or ccx:COCOR_03316 or mbu:Mbur_2108 or brw:GOP56_08965 or azz:DEW08_19450 or dea:FPZ08_05850 or mya:MORIYA_1517 or metm:MSMTP_1866.
- H2O + cdiGMP ⇌ 5'-Phosphoguanylyl(3'->5')guanosine + H+ in the cytosol. Phosphodiesterase (Misleading) (EC 3.1.4.52), encoded by kna:B0W47_00985 or mad:HP15_p187g91 or vmi:AL543_17565 or bpt:Bpet1368 or vcx:VAA049_1151 or ect:ECIAI39_4563 or lew:DAI21_21145 or keu:S101446_02025 or ksc:CD178_01337 or gxl:H845_206 or jeu:BJP62_14205.
- NADP + H2S + 3 H2O ⇌ NADPH + Sulfite + 5 H+ in the cytosol. Hydrogen Sulfide Nadp Oxidoreductase, encoded by pspu:NA29_14730 or hht:F506_07850 or pspu:NA29_13740 or ace:Acel_1017 or pspu:NA29_13945 or bmyc:DJ92_1849 or hfr:G5S34_05540 or pspu:NA29_13950.
- H2S2O3 + O-Acetyl-L-serine + trdrd ⇌ Acetate + H+ + Sulfite + L-Cysteine + trdox in the cytosol. O3-Acetyl-L-serine acetate-lyase (adding hydrogen sulfide) (EC 2.5.1.47, 2.5.1.49), encoded by mgy:MGMSRv2__0393 or led:BBK82_30485 or pspu:NA29_13470 or pfla:Pflav_073950 or tsv:DSM104635_02756 or pspu:NA29_04600.
- Citrate ⇌ Acetate + Oxaloacetate in the cytosol. Citrate Oxaloacetate-Lyase (Forming Acetate From The Pro-S Carboxymethyl Group Of Citrate) (EC 4.1.3.6), encoded by pox:MB84_17155.
- 0.5 L-Alanine + 0.25 L-Arginine + 0.5 L-Asparagine + 0.5 L-Aspartate + 0.05 L-Cysteine + 0.25 L-Glutamine + 0.5 L-Glutamate + 0.5 Glycine + 0.05 L-Histidine + 0.5 L-Isoleucine + 0.5 L-Leucine + 0.5 L-Lysine + 0.25 L-Methionine + 0.5 L-Phenylalanine + 0.25 L-Proline + 0.5 L-Serine + 0.5 L-Threonine + 0.05 L-Tryptophan + 0.25 L-Tyrosine + 0.5 L-Valine + H2O + 20 ATP → Protein biosynthesis + 20 ADP + 20 Phosphate in the cytosol. Protein biosynthesis, no gene assigned.
- 0.4 Protein biosynthesis + 0.15 RNA transcription + 0.05 DNA replication + 0.05 Lipid + 0.2 Cofactor Pool + 20 H2O + 20 ATP → Biomass + 20 ADP + 20 Phosphate in the cytosol. Biomass Reaction, no gene assigned.
- Glycodeoxycholate + H2O ⇌ Deoxycholate + Glycine in the cytosol. Glycodeoxycholate amidohydrolase (EC 3.5.1.24), encoded by adp:NCTC12871_00060.
- Taurodeoxycholate + H2O ⇌ Taurine + Deoxycholate in the cytosol. Taurodeoxycholate amidohydrolase (EC 3.5.1.24), encoded by adp:NCTC12871_00060.
- D-Glc-beta-(1->4)-Glc-alpha-1-diphospho-ditrans,octacis-undecaprenol + GDP-mannose ⇌ GDP + D-Man-alpha-(1->3)-D-Glc-beta-(1->4)-D-Glc-alpha-1-diphospho-ditrans,octacis-undecaprenol in the cytosol. GDP-mannose:D-Glc-beta-(1->4)-Glc-alpha-1-diphospho-ditrans,octacis-undecaprenol 3-alpha-mannosyltransferase (EC 2.4.1.252), encoded by sjp:SJA_C2-01960.
- Vitamin K + NADH + H+ ⇌ Reduced Vitamin K + NAD in the cytosol. NADH:(quinone-acceptor) oxidoreductase (EC 1.6.5.2), encoded by dat:HRM2_16600 or pact:CA264_10595 or sphi:TS85_02600 or pspu:NA29_25315 or esj:SJ05684_b55300 or rsp:RSP_3025 or pspu:NA29_23680 or enc:ECL_02110 or bbro:BAU06_03045 or pspu:NA29_00350 or poa:CW731_02820 or pspu:NA29_13450 or vam:C4F17_04725.
- Diphthine + ATP + NH3 ⇌ Diphthamide + ADP + Phosphate + H+ in the cytosol. Diphthine:ammonia ligase (ADP-forming) (EC 6.3.1.14, 6.3.2.22), encoded by tpz:Tph_c22540.
- Monocarboxylic acid amide + H2O ⇌ NH3 + Carboxylic acid in the cytosol. Monocarboxylic acid amide amidohydrolase (EC 3.5.1.4), encoded by lagg:B0E33_10030 or pspu:NA29_10220 or ppk:U875_11445 or vei:Veis_0353 or mvq:MYVA_1393 or pox:MB84_17685.
- beta-D-Sedoheptulose + ATP ⇌ Sedoheptulose 1-phosphate + ADP + H+ in the cytosol. ATP:sedoheptulose 1-phosphotransferase (EC 2.7.1.3), encoded by ghl:GM160_00165.
- tRNA uridine + C15812 + ATP ⇌ tRNA containing s2U + C15811 + PPi + AMP in the cytosol. [enzyme]-S-sulfanylcysteine:tRNA-uridine sulfurtransferase(ATP-hydrolysing) (EC 2.8.1.4), encoded by pspu:NA29_08930 or rrd:RradSPS_1358.
- [Protein]-L-serine + UDP-N-acetylglucosamine ⇌ [Protein]-3-O-(N-acetyl-D-glucosaminyl)-L-serine + UDP in the cytosol. UDP-N-acetyl-D-glucosamine:protein-O-beta-N-acetyl-D-glucosaminyl transferase (EC 2.4.1.255), encoded by hadh:FRZ61_11600 or htq:FRZ44_11400.
- dTDPglucose ⇌ dTDP-galactose in the cytosol. dTDPglucose 4-epimerase (EC 5.1.3.2), encoded by pox:MB84_15860 or palg:HFP57_15710 or sva:SVA_1362 or com:CMT41_02260 or bsol:FSW04_21295 or mag:amb0084.
- Se-Methylselenocysteine + (5-L-Glutamyl)-peptide ⇌ 5-L-Glutamyl-Se-methylselenocysteine + Peptide in the cytosol. (5-L-Glutamyl)-Peptide:Se-Methylselenocysteine 5-Glutamyltransferase (EC 2.3.2.2), encoded by aci:ACIAD0485 or pspu:NA29_23095 or pspu:NA29_23020 or reh:H16_A0784.
- Leukotriene C4 + H2O ⇌ LTD4 + 2-Aminoglutaric acid in the cytosol. gamma-glutamyltranspeptidase family protein (EC 2.3.2.2), encoded by aci:ACIAD0485 or pspu:NA29_23095 or pspu:NA29_23020 or reh:H16_A0784.
- 2-Aminoglutaric acid + H+ + L-3-Cyanoalanine → gamma-Glutamyl-3-aminopropiononitrile + H2O + CO2 in the cytosol. Gamma Glutamyl Beta Aminopropiononitrile Amidohydrolase, encoded by aci:ACIAD0485 or pspu:NA29_23095 or pspu:NA29_23020 or reh:H16_A0784.
- N-Acetylmuramoyl-Ala + H2O ⇌ N-Acetyl-D-muramoate + L-Alanine in the cytosol. N-Acetylmuramoyl-Ala amidohydrolase (EC 3.5.1.28), encoded by pox:MB84_25185 or hals:D7D81_14495 or suli:C1J05_04780 or tje:TJEJU_1010 or cth:Cthe_0605 or rgn:RGna_08755 or vbr:A6E01_11895 or roc:HF520_02550 or ssr:SALIVB_1124 or pspu:NA29_24320.
- Citrate ⇌ Isocitrate in the cytosol. Aconitate Hydratase, Glyoxysome (EC 4.2.1.3), encoded by dex:HWD60_11570 or pspu:NA29_19020 or pspu:NA29_12910.
- NADH + H+ + Oxidized glutathione ⇌ NAD + 2 GSH in the cytosol. glutathione-disulfide reductase (EC 1.8.1.7), encoded by pspu:NA29_16870 or mzh:Mzhil_1631.
- 5beta-Cholestane-3alpha,7alpha,26-triol + NAD ⇌ NADH + H+ + 3alpha,7alpha-Dihydroxy-5beta-cholestan-26-al in the cytosol. rxn03282 (EC 1.1.1.1), encoded by reh:H16_B1699 or trb:HB776_18375 or rpe:RPE_2019 or reh:H16_B0517 or bmyo:BG05_2495 or std:SPPN_10495 or rme:Rmet_4943.
- 3alpha,7alpha-Dihydroxy-5beta-cholestan-26-al + H2O + NAD ⇌ 3alpha,7alpha-Dihydroxy-5beta-cholestanate + NADH + 2 H+ in the cytosol. 3alpha,7alpha-Dihydroxy-5beta-cholestan-26-al:NAD+ oxidoreductase (EC 1.2.1.3), encoded by pspu:NA29_17045 or ctt:CtCNB1_3907 or sld:T261_0279 or pspu:NA29_07465 or pox:MB84_11100 or bxe:Bxe_A0172 or pspu:NA29_10805 or pfib:PI93_004755 or cnc:CNE_BB1p05400.
- tRNA with a 3' cytidine + CTP ⇌ tRNA with a 3' CC + PPi + H+ in the cytosol. CTP:tRNA cytidylyltransferase (EC 2.7.7.72), encoded by mkc:kam1_162 or let:O77CONTIG1_01261 or pspu:NA29_05825 or sfu:Sfum_0679.
- tRNA with a 3' CC + ATP ⇌ tRNA with a 3' CCA end + PPi + H+ in the cytosol. ATP:tRNA adenylyltransferase (EC 2.7.7.72), encoded by mkc:kam1_162 or let:O77CONTIG1_01261 or pspu:NA29_05825 or sfu:Sfum_0679.
- L-2-Amino-4-(hydroxymethylphosphinyl)butanoate + Acetyl-CoA ⇌ N-Acetylphinothricin + CoA + H+ in the cytosol. acetyl-CoA:phosphinothricin N-acetyltransferase (EC 2.3.1.183), encoded by sfk:KY5_3412 or pmob:HG718_07830.
- CO2 + H+ + Succinyl-CoA + Reducedferredoxin ⇌ CoA + 2-Oxoglutarate + Oxidizedferredoxin in the cytosol. 2-oxoglutarate synthase (EC 1.2.7.3), encoded by ddf:DEFDS_0925.
- 2 H+ + 2 Reducedferredoxin ⇌ H2 + 2 Oxidizedferredoxin in the cytosol. (FeFe)-hydrogenase (EC 1.12.7.2, 1.12.99.-), encoded by emi:Emin_1130 or thg:TCELL_1277 or tgg:A3K92_08550.
- 10 H+ + 5 2-C-methyl-D-erythritol2-4-cyclodiphosphate + 2 Reducedferredoxin ⇌ 5 H2O + 5 1-Hydroxy-2-methyl-2-butenyl 4-diphosphate + 2 Oxidizedferredoxin in the cytosol. E 4 Hydroxy 3 Methylbut 2 En 1 Yl Diphosphate Oxidized Ferredoxin Oxidoreductase Hydrating, no gene assigned.
- NAD + 4-(Phosphonooxy)-threonine → NADH + CO2 + 3-Amino-2-oxopropyl phosphate in the cytosol. 4-(phosphonooxy)threonine:NAD oxidoreductase (EC 1.1.1.262), encoded by pox:MB84_01125 or rhk:Kim5_PC00514 or rhj:HZY79_12550.
- Gallate + O2 → 4-Carboxy-2-hydroxyhexa-2,4-dienedioate + 2 H+ in the cytosol. Gallate:oxygen 4,5-oxidoreductase (decyclizing) (EC 1.13.11.8), encoded by pstg:E8M01_02555.
- 2-Hydroxyethyl-ThPP + Pyruvate ⇌ (2S)-2-hydroxy-2-methyl-3-oxobutanoate + TPP in the cytosol. (S)-2-Acetolactate pyruvate-lyase (carboxylating) (EC 2.2.1.6), encoded by pox:MB84_10425 or pspu:NA29_13295 or rub:GBA63_11955 or pspu:NA29_13290 or pox:MB84_18115 or ppno:DA70_09150.
- 2-Oxobutyrate + 2-Hydroxyethyl-ThPP ⇌ 2-Aceto-2-hydroxybutanoate + TPP in the cytosol. (S)-2-Aceto-2-hydroxybutanoate pyruvate-lyase (carboxylating) (EC 2.2.1.6), encoded by pox:MB84_10425 or pspu:NA29_13295 or rub:GBA63_11955 or pspu:NA29_13290 or pox:MB84_18115 or ppno:DA70_09150.
- Pyruvate + 2-Hydroxyethyl-ThPP ⇌ TPP + ALCTT in the cytosol. 2-Acetolactate pyruvate-lyase (carboxylating) (EC 2.2.1.6), encoded by pox:MB84_10425 or pspu:NA29_13295 or rub:GBA63_11955 or pspu:NA29_13290 or pox:MB84_18115 or ppno:DA70_09150.
- Aldoxime ⇌ R-CN + H2O in the cytosol. Acetaldehyde oxime hydro-lyase (EC 4.99.1.5), encoded by noh:G5V57_16060.
- Cyanoglycoside + H2O ⇌ Cyanohydrin + D-Glucose in the cytosol. Cyanoglycoside glucohydrolase (EC 3.2.1.21), encoded by lxy:O159_27230 or pspu:NA29_08075 or noa:BKM31_32915.
- Base Q + tRNA guanine ⇌ tRNA queuine + Guanine in the cytosol. tRNA-guanine:queuine tRNA-ribosyltransferase (EC 2.4.2.29), encoded by pspu:NA29_09105 or psf:PSE_3210.
- H2O + Adenosine 3-5-bisphosphate → Phosphate + AMP in the cytosol. 3'(2'),5'-BISPHOSPHATE-NUCLEOTIDASE-RXN (EC 3.1.3.7), encoded by pspu:NA29_19320 or kst:KSMBR1_2007 or dal:Dalk_2742.
- O2 + 2 Menaquinol ⇌ 2 H2O + 2 mql7 in the cytosol. menaquinol:O2 oxidoreductase (H+-transporting) (EC 1.10.3.12), encoded by afl:Aflv_0274 or pof:GS400_08250 or tvu:AB849_008545 or bbe:BBR47_11920 or gsr:GS3922_15980 or kyr:CVV65_10440 or meku:HUW50_15925 or pvo:PVOR_12300 or pprt:ET464_14165 or anx:ACH33_00660.
- ATP + D-Fructose ⇌ ADP + H+ + D-fructose-6-phosphate in the cytosol. Fructokinase (EC 2.7.1.1, 2.7.1.4), encoded by micg:GJV80_01630 or pspu:NA29_22700.
- (R)-3-Hydroxyacyl-CoA ⇌ trans-2-Enoyl-CoA + H2O in the cytosol. (3R)-3-hydroxyacyl-CoA hydro-lyase (EC 4.2.1.119), encoded by htu:Htur_2338 or nas:GCU68_16465.
- ATP + Adenylylselenate ⇌ 3'-Phosphoadenylylselenate + ADP + H+ in the cytosol. ATP:adenylylsulfate 3'-phosphotransferase (EC 2.7.1.25), encoded by oca:OCAR_7391 or lpy:FIV34_18400 or nmv:NITMOv2_0338 or anc:GBB76_10480 or taz:TREAZ_1731 or css:Cst_c01830.
- kdo2-lipid a + Undecaprenyl phosphate alpha-L-Ara4N ⇌ alpha-Kdo-(2->4)-alpha-Kdo-(2->6)-[4-P-L-Ara4N]-lipid A + (2Z,6Z,10Z,14Z,18Z,22Z,26Z,30Z,34E,38E)-3,7,11,15,19,23,27,31,35,39,43-undecamethyltetratetraconta-2,6,10,14,18,22,26,30,34,38,42-undecaen-1-yl phosphate in the cytosol. 4-amino-4-deoxy-alpha-L-arabinopyranosyl ditrans,octacis-undecaprenyl phosphate:KDO2-lipid A 4-amino-4-deoxy-alpha-L-arabinopyranosyltransferase (EC 2.4.2.43), encoded by dbr:Deba_2098 or gms:SOIL9_09920 or sniv:SFSGTM_08810.
- (2Z,6Z,10Z,14Z,18Z,22Z,26Z,30Z,34E,38E)-3,7,11,15,19,23,27,31,35,39,43-undecamethyltetratetraconta-2,6,10,14,18,22,26,30,34,38,42-undecaen-1-yl phosphate + UDP-glucose ⇌ alpha-D-Glucopyranosyl-diphospho-ditrans,octacis-undecaprenol + UMP in the cytosol. UDP-glucose:ditrans,octacis-undecaprenyl-phosphate glucose phosphotransferase (EC 2.7.8.31), encoded by hni:W911_04430 or psuw:WQ53_08570.
- Lipid IV(A) + Undecaprenyl phosphate alpha-L-Ara4N ⇌ Lipid IIA + (2Z,6Z,10Z,14Z,18Z,22Z,26Z,30Z,34E,38E)-3,7,11,15,19,23,27,31,35,39,43-undecamethyltetratetraconta-2,6,10,14,18,22,26,30,34,38,42-undecaen-1-yl phosphate in the cytosol. Undecaprenyl Phosphate-Alpha-L-Ara4N Transferase (EC 2.4.2.43), encoded by dbr:Deba_2098 or gms:SOIL9_09920 or sniv:SFSGTM_08810.
- kdo2-lipid iva + Undecaprenyl phosphate alpha-L-Ara4N ⇌ 4'-alpha-L-Ara4N-alpha-KDO-(2->4)-alpha-KDO-(2->6)-lipid IVA + (2Z,6Z,10Z,14Z,18Z,22Z,26Z,30Z,34E,38E)-3,7,11,15,19,23,27,31,35,39,43-undecamethyltetratetraconta-2,6,10,14,18,22,26,30,34,38,42-undecaen-1-yl phosphate in the cytosol. Undecaprenyl Phosphate-Alpha-L-Ara4N Transferase (EC 2.4.2.43), encoded by dbr:Deba_2098 or gms:SOIL9_09920 or sniv:SFSGTM_08810.
- O2 + L-Malate → H2O2 + Oxaloacetate in the cytosol. Malate Oxidase (EC 1.1.3.3), encoded by acad:UA74_05540 or pspu:NA29_16105 or acti:UA75_05545.
- Ethanol + Q ⇌ Acetaldehyde + QH2 in the cytosol. ethanol:quinone oxidoreductase (EC 1.1.5.5), encoded by bpy:Bphyt_4961 or pox:MB84_12785.
- S-Adenosyl-L-methionine + Butyryl-ACP ⇌ N-Butyryl-L-homoserine lactone + H+ + 5-Methylthioadenosine + ACP in the cytosol. butyryl-[acyl-carrier protein]:S-adenosyl-L-methioninebutyryltranserase (lactone-forming, methylthioadenosine-releasing) (EC 2.3.1.184), encoded by pspu:NA29_10350.
- Glycerol-3-phosphate + Myristoyl-ACP ⇌ 1-tetradecanoyl-sn-glycerol 3-phosphate + ACP in the cytosol. glycerol-3-phosphate acyltransferase (C14:0) (EC 2.3.1.15), no gene assigned.
- 16 NADPH + 15 H+ + Acetoacetyl-ACP + 7 Malonyl-acyl-carrierprotein- ⇌ Octadecanoyl-ACP + 8 H2O + 16 NADP + 7 CO2 + 7 ACP in the cytosol. Fatty Acid Biosynthesis (N-C18:0), no gene assigned.
- 1-octadecanoyl-sn-glycerol 3-phosphate + 2 H+ + Octadecanoyl-ACP ⇌ 1,2-dioctadecanoyl-sn-glycerol 3-phosphate + ACP in the cytosol. 1-octadecanoyl-sn-glycerol 3-phosphate O-acyltransferase (n-C18:0) (EC 2.3.1.51), no gene assigned.
- 1-tetradecanoyl-sn-glycerol 3-phosphate + H+ + Myristoyl-ACP ⇌ 1,2-ditetradecanoyl-sn-glycerol 3-phosphate + ACP in the cytosol. 1-tetradecanoyl-sn-glycerol 3-phosphate O-acyltransferase (n-C14:0) (EC 2.3.1.51), no gene assigned.
- H+ + Glycerol-3-phosphate + Octadecanoyl-ACP ⇌ ACP + 1-octadecanoyl-sn-glycerol 3-phosphate in the cytosol. glycerol-3-phosphate acyltransferase (C18:0) (EC 2.3.1.15), no gene assigned.
- CDP-1,2-ditetradecanoylglycerol + H2O ⇌ CMP + H+ + 1,2-ditetradecanoyl-sn-glycerol 3-phosphate in the cytosol. CDP-Diacylglycerol pyrophostatase (n-C14:0) (EC 3.6.1.26), no gene assigned.
- ATP + 1,2-Diacyl-sn-glycerol ditetradecanoyl ⇌ ADP + 1,2-ditetradecanoyl-sn-glycerol 3-phosphate in the cytosol. diacylglycerol kinase (n-C14:0) (EC 2.7.1.107), no gene assigned.
- cardiolipin tetraoctadecanoyl + H2O ⇌ 1,2-dioctadecanoyl-sn-glycerol 3-phosphate + Phosphatidylglycerol dioctadecanoyl in the cytosol. cardiolipin hydrolase (periplasm, n-C18:0), no gene assigned.
- 2 Phosphatidylglycerol dioctadecanoyl ⇌ cardiolipin tetraoctadecanoyl + Glycerol in the cytosol. cardiolipin synthase (periplasmic, n-C18:0), no gene assigned.
- 0.005 Phosphatidylglycerophosphate ditetradecanoyl + 0.005 Phosphatidylglycerophosphate dihexadecanoyl + 0.005 Phosphatidylglycerol dioctadecanoyl + 0.005 Diglucosyl-1,2 dipalmitoylglycerol + 0.005 Diglucosyl-1,2 dimyristoylglycerol + 0.005 Monoglucosyl-1,2 dipalmitoylglycerol + 0.005 Monoglucosyl-1,2 dimyristoylglycerol → Lipid in the cytosol. Lipid composition, no gene assigned.
- N-Acyl-L-homoserine lactone + H2O ⇌ N-Acyl-L-homoserine + H+ in the cytosol. N-acyl-L-homoserine-lactone lactonohydrolase (EC 3.1.1.81), encoded by snw:BBN63_31965 or sbh:SBI_01436 or pdx:Psed_6463.
- 2 H2O + 2,3-Dihydro-2,3-dihydroxybenzoyl-CoA ⇌ Formate + H+ + (3Z)-6-oxohex-3-enoyl-CoA in the cytosol. 2,3-dihydro-2,3-dihydroxybenzoyl-CoA 3,4-didehydroadipyl-CoA semialdehyde-lyase (formate-forming) (EC 4.1.2.44), encoded by pspu:NA29_10725.
- (3Z)-6-oxohex-3-enoyl-CoA + H2O + NADP ⇌ 3'-phosphonatoadenosine 5'-{3-[(3R)-4-({3-[(2-{[(3Z)-5-carboxylatopent-3-enoyl]sulfanyl}ethyl)amino]-3-oxopropyl}amino)-3-hydroxy-2,2-dimethyl-4-oxobutyl] diphosphate} + NADPH + 2 H+ in the cytosol. 3,4-didehydroadipyl-CoA semialdehyde:NADP+ oxidoreductase (EC 1.2.1.77), encoded by pspu:NA29_10710.
- NADP + 6-O-phosphonato-alpha-D-glucopyranose ⇌ NADPH + H+ + 6-phospho-D-glucono-1-5-lactone in the cytosol. Glucose 6-Phosphate Dehydrogenase (G6P-A) (EC 1.1.1.49), encoded by pspu:NA29_22445.
- H2O + 1,3-Bisphospho-D-glycerate → Phosphate + H+ + 3-Phosphoglycerate in the cytosol. Acylphosphatase (EC 3.6.1.7), encoded by pspu:NA29_14735 or pspu:NA29_01805.
- 4-Carboxy-4-hydroxy-2-oxoadipate ⇌ 4-Carboxy-2-oxo-3-hexenedioate + H2O in the cytosol. 4-Carboxy-4-hydroxy-2-oxoadipate hydro-lyase (EC 4.2.1.80), encoded by pspu:NA29_22525 or pspu:NA29_20525.
- Plastoquinol-9 + 2 Oxidized plastocyanin ⇌ Plastoquinone A + 2 Reduced plastocyanin + 2 H+ in the cytosol. Plastoquinol:oxidized-plastocyanin oxidoreductase (EC 1.10.9.1), encoded by ter:Tery_1799.
- Plastoquinol-1 + 2 Oxidized plastocyanin ⇌ Plastoquinone-1 + 2 H+ + 2 Reduced plastocyanin in the cytosol. Plastoquinol:oxidized-plastocyanin oxidoreductase (EC 1.10.9.1), encoded by ter:Tery_1799.
- H2O2 + Methanol → 2 H2O + Formaldehyde in the cytosol. Methanol Hydrogen Peroxide Oxidoreductase (EC 1.11.1.21, 1.11.1.6, 1.11.1.7), encoded by rsa:RSal33209_0845 or pspu:NA29_12585 or pspu:NA29_05935 or pspu:NA29_09125.
- 3-Oxo-2-methylpropanoate + NAD + CoA ⇌ NADH + CO2 + Propionyl-CoA in the cytosol. 2-Methyl-3-oxopropanoate:NAD+ oxidoreductase (CoA-propanoylating) (EC 1.2.1.27), encoded by pspu:NA29_04095 or pspu:NA29_05785 or pspu:NA29_00300.
- ATP + N-Acetyl-beta-D-glucosamine ⇌ 2-acetamido-2-deoxy-1-O-phosphonato-alpha-D-glucopyranose + ADP + H+ in the cytosol. ATP:N-acetyl-D-glucosamine 1-phosphotransferase (EC 2.7.1.162), encoded by pspu:NA29_00910 or shz:shn_20120 or mbas:ALGA_0544.
- tRNA containing cnm5s2U + H2O + O2 ⇌ tRNA containing 5-aminomethyl-2-thiouridine + H2O2 + Glyoxalate in the cytosol. tRNA containing 5-carboxymethylaminomethyl-2-thiouridine:oxygenoxidoreductase (EC 1.5.3.-), encoded by pspu:NA29_04235.
- tRNA containing 5-aminomethyl-2-thiouridine + S-Adenosyl-L-methionine ⇌ tRNA containing 5-methylaminomethyl-2-thiouridylate + S-Adenosyl-homocysteine + H+ in the cytosol. S-adenosyl-L-methionine:tRNA 5-methylaminomethyl-2-thiouridinemethyltransferase (EC 2.1.1.61), encoded by pspu:NA29_04235.
- H2O + NAD + UDP-glucose → NADH + 4 H+ + UDPglucuronate in the cytosol. Udp Glucose Nad 6 Oxidoreductase, encoded by bdf:WI26_03370 or pspu:NA29_21910.
- 2-Dehydro-D-galactonate + NADP ⇌ 2,5-diketo-D-gluconate + NADPH + H+ in the cytosol. 2-dehydro-L-idonate:NADP+ 5-oxidoreductase (EC 1.1.1.274), encoded by cauf:CSW63_02940.
- S-Adenosyl-L-methionine + 2 S + Protein N6-(octanoyl)lysine ⇌ Protein N6-(lipoyl)lysine + L-Methionine + H+ + 5'-Deoxyadenosine in the cytosol. Protein N6 Octanoyl Lysine Sulfur Sulfurtransferase, encoded by pspu:NA29_06610.
- H2O + ATP + Selenomethionine ⇌ Se-Adenosylselenomethionine + Phosphate + PPi + H+ in the cytosol. Atp:L-Selenomethione S-Adenosyltransferase (EC 2.5.1.6), encoded by pspu:NA29_05365.
- H+ + Tartrate → CO2 + Glycerate in the cytosol. (R,R)-Tartrate Carboxy-Lyase (D-Glycerate-Forming) (EC 4.1.1.73), encoded by pspu:NA29_08085.
- NA 1986 + Pyrroloquinoline-quinone → PQQH2 + 2-Propyn-1-al in the cytosol. rxn03431 (EC 1.1.2.8), encoded by mara:D0851_09845.
- 2-Propyn-1-al + H2O + NAD ⇌ Propynoate + NADH + 2 H+ in the cytosol. 2-Propyn-1-al:NAD+ oxidoreductase (EC 1.2.1.3), encoded by pspu:NA29_17045 or ctt:CtCNB1_3907 or sld:T261_0279 or pspu:NA29_07465 or pox:MB84_11100 or bxe:Bxe_A0172 or pspu:NA29_10805 or pfib:PI93_004755 or cnc:CNE_BB1p05400.
- H2O + 2 NAD + L-Histidinol ⇌ 2 NADH + 3 H+ + L-Histidine in the cytosol. Histidinol dehydrogenase (EC 1.1.1.23), encoded by pspu:NA29_02400.
- Se-Adenosylselenohomocysteine + H2O ⇌ Selenohomocysteine + Adenosine in the cytosol. Se-Adenosylselenohomocysteine hydrolase (EC 3.3.1.1), encoded by pox:MB84_05830.
- H+ + 5 PRPP + 3 Quinolinate → 6 PPi + 13 CO + 3 Nicotinate ribonucleotide in the cytosol. Nicotinate Nucleotide Pyrophosphate Phosphoribosyltransferase Carboxylating, encoded by pspu:NA29_24000.
- NAD + Dihydrolipoamide ⇌ NADH + H+ + Lipoamide in the cytosol. Dihydrolipoamide Dehydrogenase (EC 1.8.1.4), encoded by pox:MB84_18975 or pspu:NA29_18460.
- Lipoamide + Pyruvate + H+ → CO2 + S-Acetyldihydrolipoamide in the cytosol. PYRUVATEDECARB-RXN (EC 1.2.4.1), encoded by pspu:NA29_00370 or pspu:NA29_00360 or pspu:NA29_18475.
- H+ + 3-Methyl-2-oxobutanoate + Lipoamide → S-(2-Methylpropionyl)-dihydrolipoamide + CO2 in the cytosol. 3-Methyl-2-Oxobutanoate:Lipoamide Oxidoreductase(Decarboxylating And Acceptor-2-Methylpropanoylating) (EC 1.2.4.4), encoded by phm:PSMK_10410.
- 2-Oxo-3-methylvalerate + H+ + Lipoamide ⇌ S-(2-Methylbutanoyl)-dihydrolipoamide + CO2 in the cytosol. 2-oxoisovalerate dehydrogenase, putative / 3-methyl-2-oxobutanoate dehydrogenase, putative / branched-chain alpha-keto acid dehydrogenase E1 alpha subunit, putative (EC 1.2.4.4), encoded by phm:PSMK_10410.
- H2O + L-methylmalonyl-CoA → CoA + H+ + Methylmalonate in the cytosol. rxn02425, encoded by pspu:NA29_21995.
- O2 + L-Phenylalanine + Tetrahydrobiopterin → L-Tyrosine + 4a-Hydroxytetrahydrobiopterin in the cytosol. L-Phenylalanine,Tetrahydrobiopterin:Oxygen Oxidoreductase(4-Hydroxylating) (EC 1.14.16.1), encoded by pox:MB84_04525.
- 4a-Hydroxytetrahydrobiopterin ⇌ Dihydrobiopterin + H2O in the cytosol. 4a-hydroxytetrahydrobiopterin hydro-lyase (EC 4.2.1.96), encoded by pspu:NA29_04210.
- 1,2-Diacyl-sn-glycerol ditetradecanoyl + UDP-glucose ⇌ Monoglucosyl-1,2 dimyristoylglycerol + UDP in the cytosol. myristoyl-UDP-glucosyltransferase (monoglucosyl), no gene assigned.
- UDP-glucose + Monoglucosyl-1,2 dimyristoylglycerol ⇌ Diglucosyl-1,2 dimyristoylglycerol + UDP in the cytosol. myristoyl-UDP-glucosyltransferase (diglucosyl), no gene assigned.
- 2 K+ [extracellular] + 3 Na+ [extracellular] + H2O [extracellular] + ATP [cytosol] ⇌ 2 K+ [cytosol] + 3 Na+ [cytosol] + ADP [cytosol] + Phosphate [cytosol] + H+ [cytosol]. Sodium Pump (EC 3.6.3.9, 7.2.2.l), no gene assigned.
- dATP + 0.5 dCTP + TTP + 0.5 dGTP + 4 ATP + H2O → DNA replication + 4 ADP + 4 Phosphate + PPi in the cytosol. DNA replication, no gene assigned.
- 7 NADH + PPi + AMP + 8 Acetyl-CoA + 8 H+ + 7 FADH2 → 7 H2O + ATP + 7 NAD + 8 CoA + 7 FAD + Palmitate in the cytosol. Fatty acid oxidation (n-C16:0), no gene assigned.
- 1,2-dihexadecanoyl-sn-glycerol 3-phosphate + H2O ⇌ 2-hexadecanoyl-sn-glycerol 3-phosphate + H+ + Palmitate in the cytosol. Phospholipase A1 (phosphatidate, n-C16:0) (periplasm) (EC 3.1.1.32), no gene assigned.
- H2O + 2-hexadecanoyl-sn-glycerol 3-phosphate ⇌ 2 H+ + Glycerol-3-phosphate + Palmitate in the cytosol. Lysophospholipase L2 (2-acylglycerophosphotidate, n-C16:0) (EC 3.1.1.5), no gene assigned.
- CDP-1,2-ditetradecanoylglycerol + Glycerol-3-phosphate ⇌ Phosphatidylglycerophosphate ditetradecanoyl + CMP in the cytosol. Phosphatidylglycerol synthase (n-C14:0) (EC 2.7.8.5), no gene assigned.
- Glycerol-3-phosphate + CDP-1,2-dihexadecanoylglycerol ⇌ Phosphatidylglycerophosphate dihexadecanoyl + CMP in the cytosol. Phosphatidylglycerol synthase (n-C16:0) (EC 2.7.8.5), no gene assigned.
- 1,2-Diacyl-sn-glycerol dihexadecanoyl + UDP-glucose ⇌ Monoglucosyl-1,2 dipalmitoylglycerol + UDP in the cytosol. palmitoyl-UDP-glucosyltransferase (monoglucosyl), no gene assigned.
- UDP-glucose + Monoglucosyl-1,2 dipalmitoylglycerol ⇌ Diglucosyl-1,2 dipalmitoylglycerol + UDP in the cytosol. palmitoyl-UDP-glucosyltransferase (diglucosyl), no gene assigned.
- 0.005 Mn2+ + 0.005 BIOT + 0.005 PAN + 0.005 Pyridoxol + 0.005 Folate + 0.005 Nicotinamide + 0.005 ABEE + 0.005 Riboflavin + 0.005 Thiamin + 0.005 Co2+ + 0.005 Mg + 0.005 Na+ + 0.005 Ca2+ + 0.005 Fe2+ + 0.005 K+ + 0.005 Cl- + 0.005 Acetyl-CoA + 0.0005 CoA + 0.0005 FAD + 0.005 NAD + 0.005 NADH + 0.005 NADP + 0.005 NADPH + 0.005 ATP + 0.005 ADP + 0.5 Phosphate + 0.005 PPi + 0.005 GTP + 0.005 GDP → Cofactor Pool in the cytosol. Cofactor Pool, no gene assigned.
- ATP + 1,2-Diacyl-sn-glycerol dihexadecanoyl ⇌ ADP + 1,2-dihexadecanoyl-sn-glycerol 3-phosphate in the cytosol. diacylglycerol kinase (n-C16:0) (EC 2.7.1.107), no gene assigned.
- CTP + 1,2-dihexadecanoyl-sn-glycerol 3-phosphate ⇌ CDP-1,2-dihexadecanoylglycerol + PPi + H+ in the cytosol. CDP-diacylglycerol synthetase (n-C16:0) (EC 2.7.7.41), no gene assigned.
- 0.5 CTP + 0.5 UTP + 2 ATP + 0.5 GTP + H2O → RNA transcription + 2 ADP + 2 Phosphate + PPi in the cytosol. RNA transcription, no gene assigned.
- 3 H2O + 3 NADPH + Selenide ⇌ 3 NADP + 10 H+ + Selenite in the cytosol. Hydrogen selenide:NADP+ oxidoreductase (EC 1.8.1.2), no gene assigned.
- Carboxybiotin-carboxyl-carrier protein + Acetyl-CoA ⇌ Holo-[carboxylase] + Malonyl-CoA in the cytosol. Acetyl-Coa Carboxylase (Biotin-Dependent) (EC 6.4.1.2), encoded by pox:MB84_13940 or pspu:NA29_18915.
- ATP + H2CO3 + Holo-[carboxylase] ⇌ ADP + Phosphate + H+ + Carboxybiotin-carboxyl-carrier protein in the cytosol. biotin carboxylase (EC 6.3.4.14), encoded by pox:MB84_16760 or pspu:NA29_01145.
- O2 + 4 H+ + 4 Cytochrome c2+ ⇌ 2 H2O + 4 Cytochrome c3+ in the cytosol. Cytochrome C Oxidase (EC 1.7.2.1, 1.9.3.1), encoded by pox:MB84_03475 or bfz:BAU07_00840 or pspu:NA29_03260 or pspu:NA29_03265 or woc:BA177_15550 or pspu:NA29_06840 or hhy:Halhy_4875 or pspu:NA29_03270 or rhj:HZY79_01585 or pspu:NA29_06835 or wma:WM2015_1589 or pox:MB84_07215.
- H2O + Nitrite + 2 Cytochrome c3+ ⇌ Nitrate + 3 H+ + 2 Cytochrome c2+ in the cytosol. Nitrite:(acceptor) oxidoreductase (EC 1.7.99.4), encoded by pspu:NA29_23260 or sec:SCH_1578 or pand:DRB87_11825 or ppk:U875_11400 or ppk:U875_11415.